A KEGG organism pathway
Organism: Thiothrix litoralis (Prokaryotes > Bacteria > other Gammaproteobacteria > Thiothrix)
Projected from a reference pathway through KEGG orthologs, so not all of it need apply to this organism.
Only part of this genome's gene assignments is listed here.

[Reactions]
- D-Glucose 1-phosphate => dTDP-glucose. dTTP + D-Glucose 1-phosphate <=> Diphosphate + dTDP-glucose (R02328, EC 2.7.7.24). Catalysed by glucose-1-phosphate thymidylyltransferase: rfbA (J9253_04075).
- dTDP-glucose => dTDP-4-oxo-6-deoxy-D-glucose. dTDP-glucose <=> dTDP-4-oxo-6-deoxy-D-glucose + H2O (R06513, EC 4.2.1.46). Catalysed by dTDP-glucose 4,6-dehydratase: rfbB (J9253_04060).

This pathway is Acarbose and validamycin biosynthesis - Thiothrix litoralis.
KEGG pathway tlo00525
Class: Metabolism > Biosynthesis of other secondary metabolites
